A KEGG organism pathway
Organism: Bos indicus (zebu cattle) (Eukaryotes > Animals > Mammals > Artiodactyla)
Derived from the reference map by orthology, which does not show that the pathway is active here.

## Interactions and regulation (reference wiring, genes placed by orthology)
* CASP3 activates XKR6/XKR7.
* CASP3 inhibits ATP8A1 group (ATP8A1, ATP11C, ATP11B, ATP11A, 109567039 [DRS2], 109567041 [DRS2], 109567044 [DRS2]).
* XKR6/XKR7 binds BSG.
* XKR6/XKR7 changes state to Phosphatidylserine.
* Phosphatidylserine binds MFGE8/109575158 [MFGE8], GAS6, PROS1, TIMD4/HAVCR2/109562244 [HAVCR1], AGER and STAB1/109558508 [STAB2].
* MFGE8/109575158 [MFGE8] binds ITGAV.
* ITGAV binds ITGB3/ITGB5.
* ITGB3/ITGB5 binds PTK2.
* PTK2 phosphorylates BCAR1.
* BCAR1 binds CRKL/CRK.
* CRKL/CRK activates DOCK1 by binding.
* DOCK1 activates RAC1.
* RAC1 activates ABCA1.
* GAS6 binds MERTK, AXL and TYRO3.
* MERTK indirectly activates MAPK1/MAPK3.
* MAPK1/MAPK3 indirectly induces expression of PTGS2 and ATP2A2/ATP2A3/ATP2A1.
* PTGS2 indirectly activates Prostaglandin E2.
* Prostaglandin E2 activates PTGER2/PTGER4.
* PTGER2/PTGER4 indirectly activates CREB1.
* CREB1 induces expression of TGFB1.
* ATP2A2/ATP2A3/ATP2A1 indirectly inhibits CAMK2G group (CAMK2G, CAMK2B, CAMK2D, CAMK2A).
* CAMK2G group phosphorylates MAPK14/MAPK13.
* MAPK14/MAPK13 phosphorylates MAPKAPK2.
* MAPKAPK2 changes state to ALOX5 (phosphorylation).
* AXL binds ELMO1.
* ELMO1 binds DOCK1.
* TYRO3 binds ELMO1.
* PROS1 binds MERTK and TYRO3.
* TIMD4/HAVCR2/109562244 [HAVCR1] activates RAC1.
* AGER binds RAC1.
* STAB1/109558508 [STAB2] binds GULP1.
* GULP1 activates RAC1.
* ATP8A1 group binds CDC50A/CDC50B/109565637 [TMEM30].
* ATP8A1 group changes state to Phosphatidylserine.
* ATP binds P2RY2/P2RY6/P2RY12.
* UTP binds P2RY2/P2RY6/P2RY12.
* Sphingosine 1-phosphate binds S1PR1.
* S1PR1 activates NFATC2 group (NFATC2, NFATC1, NFATC3, NFATC4).
* NFATC2 group induces expression of HIF1A/ARNT.
* HIF1A/ARNT induces expression of EPO.
* EPO binds EPOR.
* EPOR activates JAK2.
* JAK2 phosphorylates MAPK1/MAPK3.
* CX3CL1 binds CX3CR1.
* CX3CR1 indirectly induces expression of MERTK.
* THBS1 binds 109557335 [CD36]/109557879 [CD36].
* 109557335 [CD36]/109557879 [CD36] indirectly activates MAP2K1/MAP2K2.
* MAP2K1/MAP2K2 phosphorylates MAPK1/MAPK3.
* ANO6 group (ANO6, ANO3, ANO4, ANO5) changes state to Phosphatidylserine.
* CALR binds LRP1 and C1QA/C1QB/C1QC.
* C1QA/C1QB/C1QC binds LRP1 and SCARF1.
* LRP1 binds GULP1.
* SCARF1 binds GULP1.
* CD47 binds SIRPB1 group (SIRPB1, SIRPA, 109567224 [SIRPA_B1_G], 109567649 [SIRPA_B1_G]).
* SIRPB1 group activates PTPN6, PTPN11/109570168 [PTPN11], SIGLEC10 and PECAM1.
* SIGLEC10 activates PTPN6 and PTPN11/109570168 [PTPN11].
* PECAM1 activates PTPN6.
* CD24 binds SIGLEC10.
* PECAM1 binds PECAM1.
* ADAM17/ADAM10/ADAM9 inhibits MERTK.
* MEGF10/MEGF11 binds C1QA/C1QB/C1QC and GULP1.
* RAB5A/RAB5B/RAB5C binds TGFBRAP1 group (TGFBRAP1, VPS8, VPS11, VPS16, VPS18, VPS33A).
* S-Adenosyl-L-methionine activates DNMT3A.
* DNMT3A indirectly inhibits DUSP5 group (DUSP5, DUSP4, DUSP8, DUSP16, DUSP2, DUSP7).
* DUSP5 group inhibits MAPK1/MAPK3.
* NAD+ activates SIRT1.
* SIRT1 activates PBX1.
* PBX1 induces expression of IL10.
* SLC66A1 changes state to L-Arginine.
* VPS11 group (VPS11, VPS16, VPS18, VPS33A, VPS39, VPS41) binds RAB7A/RAB7B.
* LIPA activates NR1H3/NR1H2 and PPARD/PPARG.
* NR1H3/NR1H2 induces expression of 109574003 [ALOX15], ABCA1 and TGFB1.
* PLA2G15 activates PPARD/PPARG.
* PPARG binds RXRA.
* PPARG induces expression of MERTK, GAS6, MFGE8/109575158 [MFGE8] and 109557335 [CD36]/109557879 [CD36].

## Genes
* UQCRFS1 (109571597): cytochrome b-c1 complex subunit Rieske, mitochondrial [K00411; EC 7.1.1.8]
* 109574003: arachidonate 15-lipoxygenase isoform X1 [K00460; EC 1.13.11.33]
* ALOX5 (109553923): arachidonate 5-lipoxygenase [K00461; EC 1.13.11.34]
* LIPA (109579141): lysosomal acid lipase/cholesteryl ester hydrolase [K01052; EC 3.1.1.13]
* CASP1 (109570010): caspase-1 [K01370; EC 3.4.22.36]
* ARG1 (109563945): arginase-1 [K01476; EC 3.5.3.1]
* ARG2 (109565272): arginase-2, mitochondrial [K01476; EC 3.5.3.1]
* 109565608: ornithine decarboxylase-like [K01581; EC 4.1.1.17]
* ODC1 (109566393): ornithine decarboxylase [K01581; EC 4.1.1.17]
* 109576038: antizyme inhibitor 2-like [K01581; EC 4.1.1.17]
* CASP3 (109553316): caspase-3 [K02187; EC 3.4.22.56]
* PANX1 (109554443): pannexin-1 [K03443]
* PROS1 (109562779): vitamin K-dependent protein S [K03908]
* C1QA (109574058): complement C1q subcomponent subunit A [K03986]
* C1QB (109574037): complement C1q subcomponent subunit B [K03987]
* C1QC (109574050): complement C1q subcomponent subunit C [K03988]
* CX3CR1 (109575984): CX3C chemokine receptor 1 isoform X1 [K04192]
* PTGER2 (109564679): prostaglandin E2 receptor EP2 subtype [K04259]
* PTGER4 (109574951): prostaglandin E2 receptor EP4 subtype [K04261]
* P2RY2 (109569646): P2Y purinoceptor 2 [K04269]
* P2RY6 (109569966): P2Y purinoceptor 6 [K04272]
* S1PR1 (109556004): sphingosine 1-phosphate receptor 1 [K04288]
* P2RY12 (109559192): P2Y purinoceptor 12 [K04298]
* MAP2K1 (109564697): dual specificity mitogen-activated protein kinase kinase 1 isoform X1 [K04368; EC 2.7.12.2]
* MAP2K2 (109561751): dual specificity mitogen-activated protein kinase kinase 2 [K04369; EC 2.7.12.2]
* MAPK1 (109570973): mitogen-activated protein kinase 1 [K04371; EC 2.7.11.24]
* MAPK3 (109578667): mitogen-activated protein kinase 3 [K04371; EC 2.7.11.24]
* RAC1 (109578192): ras-related C3 botulinum toxin substrate 1 [K04392]
* CASP7 (109553157): caspase-7 [K04397; EC 3.4.22.60]
* CRKL (109570977): crk-like protein [K04438]
* CRK (109573847): adapter molecule crk isoform X1 [K04438]
* MAPK14 (109577010): mitogen-activated protein kinase 14 isoform X1 [K04441; EC 2.7.11.24]
* MAPK13 (109577419): mitogen-activated protein kinase 13 [K04441; EC 2.7.11.24]
* MAPKAPK2 (109570101): MAP kinase-activated protein kinase 2 [K04443; EC 2.7.11.1]
* NFATC1 (109577750): nuclear factor of activated T-cells, cytoplasmic 1 isoform X1 [K04446]
* JAK2 (109562906): tyrosine-protein kinase JAK2 isoform X1 [K04447; EC 2.7.10.2]
* DUSP5 (109553192): dual specificity protein phosphatase 5 [K04459; EC 3.1.3.16, 3.1.3.48]
* DUSP4 (109553555): dual specificity protein phosphatase 4 [K04459; EC 3.1.3.16, 3.1.3.48]
* DUSP8 (109554163): dual specificity protein phosphatase 8 [K04459; EC 3.1.3.16, 3.1.3.48]
* DUSP16 (109559646): dual specificity protein phosphatase 16 [K04459; EC 3.1.3.16, 3.1.3.48]
* DUSP2 (109565742): dual specificity protein phosphatase 2 [K04459; EC 3.1.3.16, 3.1.3.48]
* DUSP7 (109576294): dual specificity protein phosphatase 7 [K04459; EC 3.1.3.16, 3.1.3.48]
* PPARD (109577192): peroxisome proliferator-activated receptor delta isoform X1 [K04504]
* CAMK2G (109553698): calcium/calmodulin-dependent protein kinase type II subunit gamma isoform X1 [K04515; EC 2.7.11.17]
* CAMK2B (109557541): calcium/calmodulin-dependent protein kinase type II subunit beta isoform X1 [K04515; EC 2.7.11.17]
* CAMK2D (109560236): calcium/calmodulin-dependent protein kinase type II subunit delta isoform X1 [K04515; EC 2.7.11.17]
* CAMK2A (109562200): calcium/calmodulin-dependent protein kinase type II subunit alpha [K04515; EC 2.7.11.17]
* LRP1 (109559333): LOW QUALITY PROTEIN: prolow-density lipoprotein receptor-related protein 1 [K04550]
* SPHK2 (109572468): sphingosine kinase 2 isoform X1 [K04718; EC 2.7.1.91]
* SPHK1 (109573990): sphingosine kinase 1 isoform X1 [K04718; EC 2.7.1.91]
* EPOR (109561621): erythropoietin receptor isoform X1 [K05079]
* AXL (109571733): tyrosine-protein kinase receptor UFO [K05115; EC 2.7.10.1]
* TYRO3 (109564971): tyrosine-protein kinase receptor TYRO3 [K05116; EC 2.7.10.1]
* MERTK (109565697): tyrosine-protein kinase Mer [K05117; EC 2.7.10.1]
* EPO (109578290): erythropoietin [K05437]
* IL10 (109570808): interleukin-10 [K05443]
* GAS6 (109567035): growth arrest-specific protein 6-like [K05464]
* CX3CL1 (109572244): fractalkine isoform X1 [K05508]
* ABCA1 (109563312): ATP-binding cassette sub-family A member 1 isoform X1 [K05641]
* PTPN6 (109558908): tyrosine-protein phosphatase non-receptor type 6 isoform X1 [K05697; EC 3.1.3.48]
* PTK2 (109568429): LOW QUALITY PROTEIN: focal adhesion kinase 1 [K05725; EC 2.7.10.2]
* BCAR1 (109572528): breast cancer anti-estrogen resistance protein 1 [K05726]
* ATP2A2 (109571032): sarcoplasmic/endoplasmic reticulum calcium ATPase 2 isoform X1 [K05853; EC 7.2.2.10]
* ATP2A3 (109574167): sarcoplasmic/endoplasmic reticulum calcium ATPase 3 isoform X1 [K05853; EC 7.2.2.10]
* ATP2A1 (109578141): sarcoplasmic/endoplasmic reticulum calcium ATPase 1 [K05853; EC 7.2.2.10]
* CREB1 (109570093): cyclic AMP-responsive element-binding protein 1 isoform X1 [K05870]
* ADAM17 (109566404): disintegrin and metalloproteinase domain-containing protein 17 isoform X1 [K06059; EC 3.4.24.86]
* PLA2G15 (109572091): group XV phospholipase A2 [K06129; EC 3.1.1.5]
* 109557335: platelet glycoprotein 4-like [K06259]
* 109557879: LOW QUALITY PROTEIN: platelet glycoprotein 4-like [K06259]
* CD47 (109571025): leukocyte surface antigen CD47 isoform X1 [K06266]
* CD24 (109571527): signal transducer CD24 [K06469]
* PECAM1 (109573915): platelet endothelial cell adhesion molecule isoform X1 [K06471]
* ITGAV (109565743): integrin alpha-V [K06487]
* ITGB3 (109574140): integrin beta-3 isoform X1 [K06493]
* BSG (109561963): basigin [K06535]
* SIRPB1 (109567223): tyrosine-protein phosphatase non-receptor type substrate 1-like [K06551]
* 109567224: tyrosine-protein phosphatase non-receptor type substrate 1-like [K06551]
* SIRPA (109567647): tyrosine-protein phosphatase non-receptor type substrate 1-like [K06551]
* 109567649: tyrosine-protein phosphatase non-receptor type substrate 1-like [K06551]
* ITGB5 (109555956): integrin beta-5 [K06588]
* ADAM10 (109564357): disintegrin and metalloproteinase domain-containing protein 10 [K06704; EC 3.4.24.81]
* SIGLEC10 (109572947): sialic acid binding Ig-like lectin 10 [K06749]
* ADAM9 (109553463): disintegrin and metalloproteinase domain-containing protein 9 [K06834; EC 3.4.24.-]
* 109570168: tyrosine-protein phosphatase non-receptor type 11-like [K07293; EC 3.1.3.48]
* PTPN11 (109570927): tyrosine-protein phosphatase non-receptor type 11 [K07293; EC 3.1.3.48]
* SLC2A1 (109556419): solute carrier family 2, facilitated glucose transporter member 1 isoform X1 [K07299]
* RAB14 (109563413): ras-related protein Rab-14 [K07881]
* RAB5A (109561892): ras-related protein Rab-5A [K07887]
* RAB5B (109559382): ras-related protein Rab-5B [K07888]
* RAB5C (109574120): ras-related protein Rab-5C [K07889]
* RAB7A (109576146): ras-related protein Rab-7a [K07897; EC 3.6.5.2]
* RAB7B (109570610): ras-related protein Rab-7b isoform X1 [K07898]
* RAB17 (109556568): LOW QUALITY PROTEIN: ras-related protein Rab-17 [K07909]
* CALR (109561526): calreticulin [K08057]
* SLC16A1 (109555913): monocarboxylate transporter 1 [K08179]
* 109555916: monocarboxylate transporter 1-like [K08179]
* HIF1A (109565231): hypoxia-inducible factor 1-alpha [K08268]
* RXRA (109566619): retinoic acid receptor RXR-alpha [K08524]
* PPARG (109576385): peroxisome proliferator-activated receptor gamma isoform X1 [K08530]
* NR1H2 (109571907): oxysterols receptor LXR-beta [K08535]
* NR1H3 (109569543): oxysterols receptor LXR-alpha isoform X1 [K08536]
* CPT1A (109554147): carnitine O-palmitoyltransferase 1, liver isoform [K08765; EC 2.3.1.21]
* ARNT (109555321): aryl hydrocarbon receptor nuclear translocator isoform X1 [K09097]
* PBX1 (109577841): pre-B-cell leukemia transcription factor 1 isoform X1 [K09355]
* CH25H (109553211): cholesterol 25-hydroxylase [K10223; EC 1.14.99.38]
* SIRT1 (109553808): NAD-dependent protein deacetylase sirtuin-1 isoform X1 [K11411; EC 2.3.1.286]
* PTGS2 (109570734): prostaglandin G/H synthase 2 [K11987; EC 1.14.99.1]
* ELMO1 (109557442): engulfment and cell motility protein 1 [K12366]
* SGK1 (109563967): serine/threonine-protein kinase Sgk1 isoform X1 [K13302; EC 2.7.11.1]
* TGFB1 (109572866): transforming growth factor beta-1 [K13375]
* DOCK1 (109553009): dedicator of cytokinesis protein 1 [K13708]
* ATP8A1 (109560023): phospholipid-transporting ATPase IA [K14802; EC 7.6.2.1]
* 109567039: LOW QUALITY PROTEIN: phospholipid-transporting ATPase IB-like [K14802; EC 7.6.2.1]
* 109567041: phospholipid-transporting ATPase IB [K14802; EC 7.6.2.1]
* 109567044: phospholipid-transporting ATPase IB-like [K14802; EC 7.6.2.1]
* PLA2G6 (109559808): 85/88 kDa calcium-independent phospholipase A2 isoform X1 [K16343; EC 3.1.1.4]
* THBS1 (109564916): thrombospondin-1 [K16857]
* 109575158: coagulation factor VIII-like [K17253]
* MFGE8 (109575517): lactadherin [K17253]
* NFATC2 (109567554): nuclear factor of activated T-cells, cytoplasmic 2 isoform X1 [K17332]
* NFATC3 (109572084): nuclear factor of activated T-cells, cytoplasmic 3 isoform X1 [K17333]
* NFATC4 (109564198): LOW QUALITY PROTEIN: nuclear factor of activated T-cells, cytoplasmic 4 [K17334]
* DNMT3A (109566324): DNA (cytosine-5)-methyltransferase 3A [K17398; EC 2.1.1.37]
* 109558508: stabilin-2-like [K19013]
* STAB1 (109576199): stabilin-1 [K19020]
* ANO5 (109554444): anoctamin-5 isoform X1 [K19480]
* ANO3 (109569979): anoctamin-3 [K19498]
* ANO4 (109559432): anoctamin-4 isoform X1 [K19499]
* ANO6 (109559193): anoctamin-6 isoform X1 [K19500]
* CPT1C (109572985): carnitine O-palmitoyltransferase 1, brain isoform [K19524; EC 2.3.1.21]
* AGER (109577209): advanced glycosylation end product-specific receptor isoform X1 [K19722]
* TGFBRAP1 (109565885): vacuolar protein sorting-associated protein 3 [K20177]
* VPS8 (109557297): vacuolar protein sorting-associated protein 8 [K20178]
* VPS11 (109569602): vacuolar protein sorting-associated protein 11 [K20179]
* VPS16 (109567209): vacuolar protein sorting-associated protein 16 [K20180]
* VPS18 (109564954): vacuolar protein sorting-associated protein 18 [K20181]
* VPS33A (109571392): vacuolar protein sorting-associated protein 33A [K20182]
* VPS39 (109564984): Vam6/Vps39-like protein vacuolar protein sorting-associated protein 39 [K20183]
* VPS41 (109557566): vacuolar protein sorting-associated protein 41 [K20184]
* 109562244: hepatitis A virus cellular receptor 1 [K20413]
* HAVCR2 (109562245): hepatitis A virus cellular receptor 2 [K20414]
* GULP1 (109574976): PTB domain-containing engulfment adapter protein 1 [K23285]
* SLC66A1 (109574442): solute carrier family 66 (lysosomal lysine-arginine transporter), member 1 [K23678]
* MEGF10 (109561842): multiple epidermal growth factor-like domains protein 10 [K24068]
* MEGF11 (109564183): multiple epidermal growth factor-like domains protein 11 [K24068]
* SCARF1 (109573506): scavenger receptor class F member 1 isoform X1 [K24318]
* XKR6 (109562787): XK-related protein 4/6/7 [K26811]
* XKR7 (109567350): XK-related protein 4/6/7 [K26811]
* ATP11C (109555446): LOW QUALITY PROTEIN: phospholipid-transporting ATPase IG [K26934; EC 7.6.2.1]
* ATP11B (109557684): probable phospholipid-transporting ATPase IF isoform X1 [K26934; EC 7.6.2.1]
* ATP11A (109567019): probable phospholipid-transporting ATPase IH isoform X1 [K26934; EC 7.6.2.1]
* CDC50A (109563710): cell cycle control protein 50 [K26935]
* CDC50B (109565228): cell cycle control protein 50 [K26935]
* 109565637: cell cycle control protein 50 [K26935]
* TIMD4 (109562243): T-cell immunoglobulin and mucin domain-containing protein 4 [K26936]

This pathway is Efferocytosis - Bos indicus (zebu cattle).
KEGG pathway biu04148
Class: Cellular Processes > Transport and catabolism
